A KEGG organism pathway
Organism: Piliocolobus tephrosceles (Ugandan red Colobus) (Eukaryotes > Animals > Mammals > Primates)
Derived from the reference map by orthology, which does not show that the pathway is active here.

## Interactions and regulation (reference wiring, genes placed by orthology)
  Key: -> activation, -| inhibition, => induced expression, =| repressed expression, --- binding, -+- dissociation, ..> indirect effect, -/- lost interaction, ... state change.
  Methanearsonous acid -| SDHB group (SDHB, SDHC, SDHD, 111527218 [SDHA], 111552720 [SDHA], 113223448 [SDHA], 113223449 [SDHA], 111521178 [SDHC]); COX4I2 group (COX4I2, COX4I1, COX5A, COX5B, COX6A2, COX6A1, COX6B2, COX6B1, COX7A2L, COX7A2, COX7B, COX7B2, COX7C, COX8A, COX8C, 111528600 [COX5B], 111527024 [COX6B], 111520904 [COX6C], 111524216 [COX6C], 111525843 [COX6C], 111534970 [COX6C], 111554066 [COX6C], 111554207 [COX6C], 113219478 [COX6C], 113222372 [COX6C], 116418525 [COX7A], 111548777 [COX7B], 111531689 [COX7C], 111533949 [COX7C], 111539600 [COX7C], 111541635 [COX7C], 111542387 [COX7C], 111547726 [COX7C], 111554227 [COX7C], 111554579 [COX7C])
  Dimethylarsinous acid -| SDHB group
  Cadmium -| UQCRFS1 group (UQCRFS1, CYC1, UQCRC1, UQCRC2, UQCRH, UQCRB, UQCRQ, UQCR10, UQCR11)
  Cadmium =| SOD1 (indirect effect)
  DDT -| SOD1 (indirect effect)
  Lead -| SOD1; CAT
  Benzo[a]pyrene -> AHR/111527932 [AHR]
  AHR/111527932 [AHR] => CYP1A1; CYP1B1
  2,3,7,8-Tetrachlorodibenzodioxin -> AHR/111527932 [AHR]
  2,2',4,4'-Tetrabromodiphenyl ether => the complex of NOX4 + CYBA (indirect effect)
  the complex of NOX4 + CYBA -> Superoxide
  4-(N-Nitrosomethylamino)-1-(3-pyridyl)-1-butanone => the complex of CYBA + NCF1 + NCF2 + NOX1 (indirect effect)
  the complex of CYBA + NCF1 + NCF2 + NOX1 -> Superoxide
  EGF -> EGFR
  EGFR -> GRB2; PIK3R1 group (PIK3R1, PIK3R3, PIK3R2, PIK3CA, PIK3CB, PIK3CD)
  GRB2 -> SOS1/SOS2
  SOS1/SOS2 -> KRAS/NRAS
  KRAS/NRAS -> BRAF/RAF1/ARAF; MAPK12 group (MAPK12, MAPK14, MAPK13, MAPK11)
  BRAF/RAF1/ARAF -> MAP2K1/MAP2K2 (phosphorylation)
  MAP2K1/MAP2K2 -> MAPK3/MAPK1 (phosphorylation)
  MAPK3/MAPK1 -> JUN/FOS
  MAPK12 group -> JUN/FOS
  PIK3R1 group -> RAC1
  PIK3R1 group -> Phosphatidylinositol-3,4,5-trisphosphate
  RAC1 -> the complex of CYBA + NCF1 + NCF2 + NOX1
  Phosphatidylinositol-3,4,5-trisphosphate -| PTEN (dephosphorylation)
  Phosphatidylinositol-3,4,5-trisphosphate -> AKT1/AKT3/AKT2
  AKT1/AKT3/AKT2 -| FOXO3; BAD (phosphorylation)
  HGF -> MET
  MET -> PIK3R1 group; GRB2
  Benzo[a]pyrene => the complex of CYBA + NCF1 + NCF2 + NOX1 (indirect effect)
  Reactive oxygen species -| PTEN; PTPN1; PTPRJ/ACP1/PTPN11; KEAP1
  Reactive oxygen species -> MAP3K5; CHUK/IKBKB; PLD2/PLD1; MAP3K14; HIF1A
  MAP3K5 -> MAP2K4/MAP2K7; MAPK12 group
  MAP2K4/MAP2K7 -> MAPK10/MAPK9/MAPK8 (phosphorylation)
  MAPK10/MAPK9/MAPK8 -> JUN/FOS
  PTPN1 -| MET (dephosphorylation)
  PTPRJ/ACP1/PTPN11 -| SRC; PTK2
  SRC -> ABL1/ABL2
  SRC -> PRKCD (phosphorylation)
  PRKCD -> PRKD2/PRKD3/PRKD1 (phosphorylation)
  PRKD2/PRKD3/PRKD1 -> CHUK/IKBKB
  CHUK/IKBKB phosphorylates NFKBIA
  ABL1/ABL2 -> PRKD2/PRKD3/PRKD1 (phosphorylation)
  MAP3K14 -> RELA/NFKB1
  PLD2/PLD1 -> PRKD2/PRKD3/PRKD1
  KEAP1 -| NFE2L2
  NFE2L2 => NQO1; HMOX1; AKR1A1 group (AKR1A1, 111528130 [AKR1C3], 111528985 [AKR1C3], 113224919 [AKR1C3])
  the complex of HIF1A + ARNT => VEGFA

## Genes
  AKR1A1 (111548764): aldo-keto reductase family 1 member A1 [K00002; EC 1.1.1.2]
  CBR1 (111525655): carbonyl reductase [NADPH] 1 [K00079; EC 1.1.1.184, 1.1.1.189, 1.1.1.197]
  111527218: succinate dehydrogenase [ubiquinone] flavoprotein subunit, mitochondrial-like [K00234; EC 1.3.5.1]
  111552720: succinate dehydrogenase [ubiquinone] flavoprotein subunit, mitochondrial-like [K00234; EC 1.3.5.1]
  113223448: succinate dehydrogenase [ubiquinone] flavoprotein subunit, mitochondrial-like isoform X1 [K00234; EC 1.3.5.1]
  113223449: succinate dehydrogenase [ubiquinone] flavoprotein subunit, mitochondrial-like isoform X1 [K00234; EC 1.3.5.1]
  SDHB (111547766): succinate dehydrogenase [ubiquinone] iron-sulfur subunit, mitochondrial [K00235; EC 1.3.5.1]
  111521178: succinate dehydrogenase cytochrome b560 subunit, mitochondrial isoform X1 [K00236]
  SDHC (111543913): succinate dehydrogenase cytochrome b560 subunit, mitochondrial [K00236]
  SDHD (111540134): succinate dehydrogenase [ubiquinone] cytochrome b small subunit, mitochondrial isoform X1 [K00237]
  NQO1 (111541411): NAD(P)H dehydrogenase [quinone] 1 isoform X1 [K00355; EC 1.6.5.2]
  UQCRFS1 (111553897): cytochrome b-c1 complex subunit Rieske, mitochondrial [K00411; EC 7.1.1.8]
  CYC1 (111523545): cytochrome c1, heme protein, mitochondrial isoform X1 [K00413]
  UQCRC1 (111555381): cytochrome b-c1 complex subunit 1, mitochondrial [K00414]
  UQCRC2 (111551163): cytochrome b-c1 complex subunit 2, mitochondrial [K00415]
  UQCRH (111548783): cytochrome b-c1 complex subunit 6, mitochondrial isoform X1 [K00416]
  UQCRB (111520885): cytochrome b-c1 complex subunit 7 isoform X1 [K00417]
  UQCRQ (111529388): cytochrome b-c1 complex subunit 8 [K00418]
  UQCR10 (111525372): cytochrome b-c1 complex subunit 9 isoform X1 [K00419]
  UQCR11 (111520664): cytochrome b-c1 complex subunit 10 [K00420]
  HMOX1 (111549064): heme oxygenase 1 [K00510; EC 1.14.14.18]
  111522006: glutathione S-transferase theta-4-like [K00799; EC 2.5.1.18]
  GSTT2B (111522012): glutathione S-transferase theta-2B [K00799; EC 2.5.1.18]
  111522013: glutathione S-transferase theta-1 isoform X1 [K00799; EC 2.5.1.18]
  111534279: glutathione S-transferase Mu 5 [K00799; EC 2.5.1.18]
  111535138: glutathione S-transferase A1 [K00799; EC 2.5.1.18]
  111536478: glutathione S-transferase omega-1-like isoform X1 [K00799; EC 2.5.1.18]
  GSTO1 (111538879): LOW QUALITY PROTEIN: glutathione S-transferase omega-1 [K00799; EC 2.5.1.18]
  GSTO2 (111538880): glutathione S-transferase omega-2 isoform X1 [K00799; EC 2.5.1.18]
  MGST3 (111539279): microsomal glutathione S-transferase 3 [K00799; EC 2.5.1.18]
  111548322: glutathione S-transferase Mu 5-like [K00799; EC 2.5.1.18]
  GSTA4 (111549770): glutathione S-transferase A4 [K00799; EC 2.5.1.18]
  111549802: LOW QUALITY PROTEIN: glutathione S-transferase A4-like [K00799; EC 2.5.1.18]
  111549804: glutathione S-transferase A3 isoform X1 [K00799; EC 2.5.1.18]
  111549909: glutathione S-transferase Mu 3-like [K00799; EC 2.5.1.18]
  MGST2 (111551904): microsomal glutathione S-transferase 2 isoform X1 [K00799; EC 2.5.1.18]
  MGST1 (111552074): microsomal glutathione S-transferase 1 isoform X1 [K00799; EC 2.5.1.18]
  GSTM4 (111556007): glutathione S-transferase Mu 1 isoform X1 [K00799; EC 2.5.1.18]
  111556009: glutathione S-transferase Mu 3 isoform X1 [K00799; EC 2.5.1.18]
  113219771: glutathione S-transferase theta-4 [K00799; EC 2.5.1.18]
  113224602: glutathione S-transferase A1-like [K00799; EC 2.5.1.18]
  113224603: glutathione S-transferase A1-like [K00799; EC 2.5.1.18]
  113224604: glutathione S-transferase A1-like [K00799; EC 2.5.1.18]
  113224605: glutathione S-transferase A1-like [K00799; EC 2.5.1.18]
  113225053: glutathione S-transferase A5-like [K00799; EC 2.5.1.18]
  116418391: glutathione S-transferase Mu 2 isoform X1 [K00799; EC 2.5.1.18]
  PIK3CA (111521403): phosphatidylinositol 4,5-bisphosphate 3-kinase catalytic subunit alpha isoform [K00922; EC 2.7.1.153]
  PIK3CB (111523340): phosphatidylinositol 4,5-bisphosphate 3-kinase catalytic subunit beta isoform [K00922; EC 2.7.1.153]
  PIK3CD (111544647): phosphatidylinositol 4,5-bisphosphate 3-kinase catalytic subunit delta isoform isoform X1 [K00922; EC 2.7.1.153]
  PTEN (111551321): phosphatidylinositol 3,4,5-trisphosphate 3-phosphatase and dual-specificity protein phosphatase PTEN isoform X1 [K01110; EC 3.1.3.16, 3.1.3.48, 3.1.3.67]
  PLD2 (111521351): phospholipase D2 [K01115; EC 3.1.4.4]
  PLD1 (111543478): phospholipase D1 isoform X1 [K01115; EC 3.1.4.4]
  EPHX1 (111537082): epoxide hydrolase 1 [K01253; EC 3.3.2.9]
  ATP5PB (111556045): ATP synthase F(0) complex subunit B1, mitochondrial [K02127]
  111520690: ATP synthase F(0) complex subunit C1, mitochondrial-like [K02128]
  ATP5MC1 (111537284): ATP synthase F(0) complex subunit C1, mitochondrial [K02128]
  ATP5MC2 (111541923): LOW QUALITY PROTEIN: ATP synthase F(0) complex subunit C2, mitochondrial [K02128]
  ATP5MC3 (111542754): ATP synthase F(0) complex subunit C3, mitochondrial [K02128]
  116418593: ATP synthase F(0) complex subunit C1, mitochondrial-like [K02128]
  ATP5PF (111524700): ATP synthase-coupling factor 6, mitochondrial [K02131]
  ATP5F1A (111539691): ATP synthase subunit alpha, mitochondrial [K02132]
  ATP5F1B (111541836): ATP synthase subunit beta, mitochondrial [K02133; EC 7.1.2.2]
  ATP5F1D (111526793): ATP synthase subunit delta, mitochondrial [K02134]
  ATP5F1E (111555678): ATP synthase subunit epsilon, mitochondrial [K02135]
  ATP5F1C (111554848): ATP synthase subunit gamma, mitochondrial [K02136]
  ATP5PO (111525460): ATP synthase subunit O, mitochondrial [K02137]
  ATP5PD (111542440): ATP synthase subunit d, mitochondrial [K02138]
  BAD (111522294): bcl2-associated agonist of cell death [K02158]
  COX4I2 (111548228): cytochrome c oxidase subunit 4 isoform 2, mitochondrial [K02263]
  COX4I1 (111553886): cytochrome c oxidase subunit 4 isoform 1, mitochondrial isoform X1 [K02263]
  COX5A (111529701): cytochrome c oxidase subunit 5A, mitochondrial [K02264]
  111528600: cytochrome c oxidase subunit 5B, mitochondrial [K02265]
  COX5B (111542216): cytochrome c oxidase subunit 5B, mitochondrial [K02265]
  COX6A2 (111525634): cytochrome c oxidase subunit 6A2, mitochondrial isoform X2 [K02266]
  COX6A1 (111537657): cytochrome c oxidase subunit 6A1, mitochondrial [K02266]
  COX6B2 (111521110): cytochrome c oxidase subunit 6B2 isoform X1 [K02267]
  111527024: cytochrome c oxidase subunit 6B1 [K02267]
  COX6B1 (111529926): cytochrome c oxidase subunit 6B1 [K02267]
  111520904: cytochrome c oxidase subunit 6C [K02268]
  111524216: cytochrome c oxidase subunit 6C-like [K02268]
  111525843: cytochrome c oxidase subunit 6C-like [K02268]
  111534970: LOW QUALITY PROTEIN: cytochrome c oxidase subunit 6C-like [K02268]
  111554066: cytochrome c oxidase subunit 6C [K02268]
  111554207: cytochrome c oxidase subunit 6C-like [K02268]
  113219478: cytochrome c oxidase subunit 6C-like [K02268]
  113222372: cytochrome c oxidase subunit 6C-like [K02268]
  COX7A2L (111524186): cytochrome c oxidase subunit 7A-related protein, mitochondrial [K02270]
  COX7A2 (111547456): cytochrome c oxidase subunit 7A2, mitochondrial isoform X1 [K02270]
  116418525: cytochrome c oxidase subunit 7A2, mitochondrial-like [K02270]
  COX7B (111536059): cytochrome c oxidase subunit 7B, mitochondrial [K02271]
  111548777: cytochrome c oxidase subunit 7B, mitochondrial-like [K02271]
  COX7B2 (111550927): cytochrome c oxidase subunit 7B2, mitochondrial [K02271]
  111531689: cytochrome c oxidase subunit 7C, mitochondrial-like [K02272]
  111533949: cytochrome c oxidase subunit 7C, mitochondrial-like [K02272]
  111539600: cytochrome c oxidase subunit 7C, mitochondrial-like [K02272]
  111541635: cytochrome c oxidase subunit 7C, mitochondrial-like [K02272]
  111542387: cytochrome c oxidase subunit 7C, mitochondrial-like [K02272]
  COX7C (111544463): cytochrome c oxidase subunit 7C, mitochondrial [K02272]
  111547726: cytochrome c oxidase subunit 7C, mitochondrial-like [K02272]
  111554227: cytochrome c oxidase subunit 7C, mitochondrial-like [K02272]
  111554579: cytochrome c oxidase subunit 7C, mitochondrial-like [K02272]
  COX8A (111522480): cytochrome c oxidase subunit 8A, mitochondrial [K02273]
  COX8C (111538250): cytochrome c oxidase subunit 8C, mitochondrial [K02273]
  NFKB1 (111547971): nuclear factor NF-kappa-B p105 subunit isoform X1 [K02580]
  PIK3R1 (111539891): phosphatidylinositol 3-kinase regulatory subunit alpha isoform X1 [K02649]
  PIK3R3 (111548774): phosphatidylinositol 3-kinase regulatory subunit gamma [K02649]
  PIK3R2 (111554247): phosphatidylinositol 3-kinase regulatory subunit beta [K02649]
  SOS1 (111545353): son of sevenless homolog 1 isoform X1 [K03099]
  SOS2 (111549528): son of sevenless homolog 2 isoform X1 [K03099]
  CAT (111521868): catalase [K03781; EC 1.11.1.6]
  NDUFS1 (111547586): NADH-ubiquinone oxidoreductase 75 kDa subunit, mitochondrial isoform X2 [K03934; EC 7.1.1.2]
  111532158: NADH dehydrogenase [ubiquinone] iron-sulfur protein 2, mitochondrial-like [K03935; EC 7.1.1.2]
  NDUFS2 (111543906): NADH dehydrogenase [ubiquinone] iron-sulfur protein 2, mitochondrial isoform X1 [K03935; EC 7.1.1.2]
  NDUFS3 (111544881): NADH dehydrogenase [ubiquinone] iron-sulfur protein 3, mitochondrial [K03936; EC 7.1.1.2]
  NDUFS4 (111541649): NADH dehydrogenase [ubiquinone] iron-sulfur protein 4, mitochondrial isoform X1 [K03937]
  NDUFS5 (111529589): NADH dehydrogenase [ubiquinone] iron-sulfur protein 5 [K03938]
  111533893: NADH dehydrogenase [ubiquinone] iron-sulfur protein 5-like [K03938]
  113219738: NADH dehydrogenase [ubiquinone] iron-sulfur protein 5-like [K03938]
  NDUFS6 (111546746): NADH dehydrogenase [ubiquinone] iron-sulfur protein 6, mitochondrial [K03939]
  NDUFS7 (111526808): NADH dehydrogenase [ubiquinone] iron-sulfur protein 7, mitochondrial isoform X1 [K03940; EC 7.1.1.2]
  NDUFS8 (111522454): NADH dehydrogenase [ubiquinone] iron-sulfur protein 8, mitochondrial isoform X1 [K03941; EC 7.1.1.2]
  NDUFV1 (111522229): NADH dehydrogenase [ubiquinone] flavoprotein 1, mitochondrial [K03942; EC 7.1.1.2]
  NDUFV2 (111553523): NADH dehydrogenase [ubiquinone] flavoprotein 2, mitochondrial isoform X4 [K03943; EC 7.1.1.2]
  NDUFV3 (111527268): NADH dehydrogenase [ubiquinone] flavoprotein 3, mitochondrial [K03944]
  111534400: uncharacterized protein LOC111534400 [K03944]
  111550654: NADH dehydrogenase [ubiquinone] 1 alpha subcomplex subunit 1 [K03945]
  NDUFA1 (113222333): NADH dehydrogenase [ubiquinone] 1 alpha subcomplex subunit 1 [K03945]
  NDUFA2 (111528048): NADH dehydrogenase [ubiquinone] 1 alpha subcomplex subunit 2 [K03946]
  111530496: NADH dehydrogenase [ubiquinone] 1 alpha subcomplex subunit 3 [K03947]
  COXFA4L2 (111541817): NADH dehydrogenase [ubiquinone] 1 alpha subcomplex subunit 4-like 2 [K03948]
  111543027: cytochrome c oxidase subunit NDUFA4 [K03948]
  111549930: cytochrome c oxidase subunit NDUFA4 [K03948]
  COXFA4 (111551073): cytochrome c oxidase subunit NDUFA4 [K03948]
  111543405: NADH dehydrogenase [ubiquinone] 1 alpha subcomplex subunit 5-like [K03949]
  NDUFA5 (111550191): NADH dehydrogenase [ubiquinone] 1 alpha subcomplex subunit 5 [K03949]
  NDUFA6 (111548932): NADH dehydrogenase [ubiquinone] 1 alpha subcomplex subunit 6 [K03950]
  NDUFA7 (111530270): NADH dehydrogenase [ubiquinone] 1 alpha subcomplex subunit 7 [K03951]
  NDUFA8 (111531360): NADH dehydrogenase [ubiquinone] 1 alpha subcomplex subunit 8 [K03952]
  NDUFA9 (111555913): NADH dehydrogenase [ubiquinone] 1 alpha subcomplex subunit 9, mitochondrial [K03953]
  NDUFA10 (111553739): NADH dehydrogenase [ubiquinone] 1 alpha subcomplex subunit 10, mitochondrial isoform X1 [K03954]
  111521032: acyl carrier protein, mitochondrial [K03955]
  NDUFAB1 (111524218): acyl carrier protein, mitochondrial [K03955]
  111528910: acyl carrier protein, mitochondrial-like [K03955]
  111551947: acyl carrier protein, mitochondrial-like [K03955]
  111534727: NADH dehydrogenase [ubiquinone] 1 alpha subcomplex subunit 11-like [K03956]
  111543582: LOW QUALITY PROTEIN: NADH dehydrogenase [ubiquinone] 1 alpha subcomplex subunit 11-like [K03956]
  NDUFB1 (111538232): NADH dehydrogenase [ubiquinone] 1 beta subcomplex subunit 1 [K03957]
  111555537: NADH dehydrogenase [ubiquinone] 1 beta subcomplex subunit 1 [K03957]
  NDUFB2 (111521523): NADH dehydrogenase [ubiquinone] 1 beta subcomplex subunit 2, mitochondrial [K03958]
  NDUFB3 (111547056): NADH dehydrogenase [ubiquinone] 1 beta subcomplex subunit 3 [K03959]
  111554321: NADH dehydrogenase [ubiquinone] 1 beta subcomplex subunit 3-like [K03959]
  111528036: NADH dehydrogenase [ubiquinone] 1 beta subcomplex subunit 4-like [K03960]
  111528601: NADH dehydrogenase [ubiquinone] 1 beta subcomplex subunit 4-like [K03960]
  111536590: NADH dehydrogenase [ubiquinone] 1 beta subcomplex subunit 4 [K03960]
  111536667: NADH dehydrogenase [ubiquinone] 1 beta subcomplex subunit 4-like [K03960]
  111541663: NADH dehydrogenase [ubiquinone] 1 beta subcomplex subunit 4-like [K03960]
  NDUFB4 (111543970): NADH dehydrogenase [ubiquinone] 1 beta subcomplex subunit 4 [K03960]
  NDUFB5 (111521398): NADH dehydrogenase [ubiquinone] 1 beta subcomplex subunit 5, mitochondrial isoform X1 [K03961]
  NDUFB6 (111537237): NADH dehydrogenase [ubiquinone] 1 beta subcomplex subunit 6 isoform X1 [K03962]
  NDUFB7 (111554324): NADH dehydrogenase [ubiquinone] 1 beta subcomplex subunit 7 [K03963]
  NDUFB8 (111538809): NADH dehydrogenase [ubiquinone] 1 beta subcomplex subunit 8, mitochondrial [K03964]
  NDUFB9 (111550747): NADH dehydrogenase [ubiquinone] 1 beta subcomplex subunit 9 [K03965]
  NDUFB10 (111524062): NADH dehydrogenase [ubiquinone] 1 beta subcomplex subunit 10 [K03966]
  113220661: NADH dehydrogenase [ubiquinone] 1 beta subcomplex subunit 10-like [K03966]
  111548191: NADH dehydrogenase [ubiquinone] 1 subunit C1, mitochondrial-like [K03967]
  NDUFC1 (111551949): NADH dehydrogenase [ubiquinone] 1 subunit C1, mitochondrial [K03967]
  111552131: NADH dehydrogenase [ubiquinone] 1 subunit C1, mitochondrial-like [K03967]
  NDUFC2 (111540800): NADH dehydrogenase [ubiquinone] 1 subunit C2 [K03968]
  111528130: aldo-keto reductase family 1 member C3 homolog [K04119; EC 1.1.1.51, 1.1.1.188, 1.1.1.213, 1.1.1.357]
  111528985: aldo-keto reductase family 1 member C15-like isoform X1 [K04119; EC 1.1.1.51, 1.1.1.188, 1.1.1.213, 1.1.1.357]
  113224919: LOW QUALITY PROTEIN: aldo-keto reductase family 1 member C15-like [K04119; EC 1.1.1.51, 1.1.1.188, 1.1.1.213, 1.1.1.357]
  EGF (111547933): pro-epidermal growth factor [K04357]
  EGFR (111555709): epidermal growth factor receptor isoform X1 [K04361; EC 2.7.10.1]
  GRB2 (111542428): growth factor receptor-bound protein 2 [K04364]
  BRAF (111521522): serine/threonine-protein kinase B-raf isoform X1 [K04365; EC 2.7.11.1]
  RAF1 (111546904): RAF proto-oncogene serine/threonine-protein kinase isoform X1 [K04366; EC 2.7.11.1]
  MAP2K1 (111548354): dual specificity mitogen-activated protein kinase kinase 1 [K04368; EC 2.7.12.2]
  MAP2K2 (111521954): dual specificity mitogen-activated protein kinase kinase 2 [K04369; EC 2.7.12.2]
  MAPK3 (111525729): mitogen-activated protein kinase 3 isoform X1 [K04371; EC 2.7.11.24]
  MAPK1 (111530673): mitogen-activated protein kinase 1 [K04371; EC 2.7.11.24]
  FOS (111521118): proto-oncogene c-Fos [K04379]
  RAC1 (111530500): ras-related C3 botulinum toxin substrate 1 [K04392]
  MAP3K5 (111525521): mitogen-activated protein kinase kinase kinase 5 isoform X1 [K04426; EC 2.7.11.25]
  MAP2K4 (111523480): dual specificity mitogen-activated protein kinase kinase 4 isoform X1 [K04430; EC 2.7.12.2]
  MAP2K7 (111522663): dual specificity mitogen-activated protein kinase kinase 7 isoform X1 [K04431; EC 2.7.12.2]
  MAPK10 (111530867): mitogen-activated protein kinase 10 isoform X1 [K04440; EC 2.7.11.24]
  MAPK9 (111535725): mitogen-activated protein kinase 9 isoform X1 [K04440; EC 2.7.11.24]
  MAPK8 (111554538): mitogen-activated protein kinase 8 isoform X1 [K04440; EC 2.7.11.24]
  MAPK12 (111532954): mitogen-activated protein kinase 12 [K04441; EC 2.7.11.24]
  MAPK14 (111542972): mitogen-activated protein kinase 14 isoform X1 [K04441; EC 2.7.11.24]
  MAPK13 (111542973): mitogen-activated protein kinase 13 isoform X1 [K04441; EC 2.7.11.24]
  MAPK11 (111549140): mitogen-activated protein kinase 11 isoform X1 [K04441; EC 2.7.11.24]
  JUN (111523160): transcription factor AP-1 [K04448]
  AKT1 (111538340): RAC-alpha serine/threonine-protein kinase [K04456; EC 2.7.11.1]
  AKT3 (111545216): RAC-gamma serine/threonine-protein kinase isoform X1 [K04456; EC 2.7.11.1]
  AKT2 (111554120): RAC-beta serine/threonine-protein kinase isoform X1 [K04456; EC 2.7.11.1]
  MAP3K14 (111525786): mitogen-activated protein kinase kinase kinase 14 [K04466; EC 2.7.11.25]
  CHUK (111538794): inhibitor of nuclear factor kappa-B kinase subunit alpha isoform X1 [K04467; EC 2.7.11.10]
  SOD2 (111547334): superoxide dismutase [Mn], mitochondrial isoform X1 [K04564; EC 1.15.1.1]
  SOD1 (111525058): superoxide dismutase [Cu-Zn] [K04565; EC 1.15.1.1]
  NFKBIA (111524454): NF-kappa-B inhibitor alpha [K04734]
  RELA (111522422): transcription factor p65 isoform X1 [K04735]
  MET (111553422): hepatocyte growth factor receptor [K05099; EC 2.7.10.1]
  VEGFA (111543089): vascular endothelial growth factor A isoform X1 [K05448]
  HGF (111552446): hepatocyte growth factor isoform X1 [K05460]
  NFE2L2 (111542762): nuclear factor erythroid 2-related factor 2 isoform X1 [K05638]
  PTPN1 (111521026): tyrosine-protein phosphatase non-receptor type 1 isoform X1 [K05696; EC 3.1.3.48]
  PTPRJ (111544877): receptor-type tyrosine-protein phosphatase eta isoform X1 [K05698; EC 3.1.3.48]
  SRC (111553268): proto-oncogene tyrosine-protein kinase Src [K05704; EC 2.7.10.2]
  PTK2 (111553372): focal adhesion kinase 1 isoform X1 [K05725; EC 2.7.10.2]
  VDAC1 (111529272): voltage-dependent anion-selective channel protein 1 [K05862]
  SLC25A5 (111531447): ADP/ATP translocase 2 [K05863]
  SLC25A31 (111546286): ADP/ATP translocase 4 isoform X1 [K05863]
  SLC25A4 (111548487): ADP/ATP translocase 1 [K05863]
  113219721: solute carrier family 25 (mitochondrial adenine nucleotide translocator), member 4/5/6/31 [K05863]
  113219722: solute carrier family 25 (mitochondrial adenine nucleotide translocator), member 4/5/6/31 [K05863]
  113220622: solute carrier family 25 (mitochondrial adenine nucleotide translocator), member 4/5/6/31 [K05863]
  113225207: solute carrier family 25 (mitochondrial adenine nucleotide translocator), member 4/5/6/31 [K05863]
  PRKCD (111524359): protein kinase C delta type [K06068; EC 2.7.11.13]
  PRKD2 (111519916): serine\/threonine-protein kinase D2 [K06070; EC 2.7.11.13]
  PRKD3 (111545381): serine\/threonine-protein kinase D3 isoform X1 [K06070; EC 2.7.11.13]
  PRKD1 (111552930): serine\/threonine-protein kinase D1 isoform X1 [K06070; EC 2.7.11.13]
  ABL1 (111545838): tyrosine-protein kinase ABL1 isoform X1 [K06619; EC 2.7.10.2]
  IKBKB (111544093): inhibitor of nuclear factor kappa-B kinase subunit beta isoform X1 [K07209; EC 2.7.11.10]
  PTPN11 (111537181): tyrosine-protein phosphatase non-receptor type 11 isoform X1 [K07293; EC 3.1.3.48]
  CYP1A1 (111529702): cytochrome P450 1A1 isoform X1 [K07408; EC 1.14.14.1]
  CYP1A2 (111529709): LOW QUALITY PROTEIN: cytochrome P450 1A2 [K07409; EC 1.14.14.1]
  CYP1B1 (111545371): cytochrome P450 1B1 [K07410; EC 1.14.14.1]
  CYP2E1 (111522057): cytochrome P450 family 2 subfamily E1 [K07415; EC 1.14.14.-]
  111553996: LOW QUALITY PROTEIN: cytochrome P450 2F5-like [K07416; EC 1.14.14.1]
  AS3MT (111538858): arsenite methyltransferase [K07755; EC 2.1.1.137]
  KRAS (111540622): GTPase KRas isoform X1 [K07827]
  NRAS (111549619): GTPase NRas [K07828]
  NOX1 (111536508): NADPH oxidase 1 isoform X1 [K08008]
  CYBA (111553835): cytochrome b-245 light chain [K08009]
  NCF2 (111536947): neutrophil cytosol factor 2 isoform X1 [K08010]
  NCF1 (111547038): neutrophil cytosol factor 1 isoform X1 [K08011]
  HIF1A (111555672): hypoxia-inducible factor 1-alpha isoform X1 [K08268]
  EPHX2 (111545735): bifunctional epoxide hydrolase 2 isoform X1 [K08726; EC 3.3.2.10, 3.1.3.76]
  ARAF (111536410): serine/threonine-protein kinase A-Raf isoform X1 [K08845; EC 2.7.11.1]
  ABL2 (111555318): tyrosine-protein kinase ABL2 isoform X1 [K08887; EC 2.7.10.2]
  111527932: LOW QUALITY PROTEIN: uncharacterized protein LOC111527932 [K09093]
  AHR (111545034): aryl hydrocarbon receptor [K09093]
  ARNT (111543620): aryl hydrocarbon receptor nuclear translocator [K09097]
  FOXO3 (111538546): forkhead box protein O3 [K09408]
  PPIF (111537803): peptidyl-prolyl cis-trans isomerase F, mitochondrial [K09565; EC 5.2.1.8]
  KEAP1 (111527757): kelch-like ECH-associated protein 1 [K10456]
  NDUFB11 (111536395): NADH dehydrogenase [ubiquinone] 1 beta subcomplex subunit 11, mitochondrial [K11351]
  NDUFA12 (111553196): NADH dehydrogenase [ubiquinone] 1 alpha subcomplex subunit 12 isoform X1 [K11352]
  113225083: NADH dehydrogenase [ubiquinone] 1 alpha subcomplex subunit 12 [K11352]
  NDUFA13 (111554285): NADH dehydrogenase [ubiquinone] 1 alpha subcomplex subunit 13 [K11353]
  LPO (111537307): lactoperoxidase isoform X1 [K12550; EC 1.11.1.7]
  ACP1 (111526765): low molecular weight phosphotyrosine protein phosphatase isoform X1 [K14394; EC 3.1.3.2, 3.1.3.48]
  SLC26A1 (111539048): solute carrier family 26 (sulfate anion transporter), member 1 [K14700]
  SLC26A2 (111552682): solute carrier family 26 (sulfate anion transporter), member 2 [K14701]
  SLC26A6 (111555586): solute carrier family 26 (sulfate anion transporter), member 6 [K14704]
  SLC26A9 (111522731): solute carrier family 26 (sulfate anion transporter), member 9 [K14706]
  VDAC2 (111537825): voltage-dependent anion-selective channel protein 2 isoform X1 [K15040]
  VDAC3 (111544092): voltage-dependent anion-selective channel protein 3 isoform X1 [K15041]
  NOX4 (111540684): NADPH oxidase 4 isoform X1 [K21423; EC 1.6.3.-]
  EPHX3 (111554367): epoxide hydrolase 3 isoform X1 [K22368; EC 3.3.2.10]
  EPHX4 (111555183): epoxide hydrolase 4 [K22369; EC 3.3.-.-]

This pathway is Chemical carcinogenesis - reactive oxygen species - Piliocolobus tephrosceles (Ugandan red Colobus).
KEGG pathway pteh05208
Class: Human Diseases > Cancer: overview
